DNA replication in Lentibacillus cibarius

Class: Genetic information processing. Proteins placed by automatic annotation (unreviewed entries).

Member: ribonucleoside-diphosphate reductase (EC 1.17.4.1). Genes: FH966_03755 (A0A549YGA4), FH966_03765 (A0A549YGE5)
  a 2'-deoxyribonucleoside 5'-diphosphate + [thioredoxin]-disulfide + H2O = a ribonucleoside 5'-diphosphate + [thioredoxin]-dithiol [RHEA:23252]
